Oxylipin biosynthesis in Camellia sinensis

Class: Lipid metabolism. Proteins placed by automatic annotation (unreviewed entries).

Member: linoleate 9S-lipoxygenase (EC 1.13.11.58). Genes: lox1 (A8W7J7)
  (9Z,12Z)-octadecadienoate + O2 = (9S)-hydroperoxy-(10E,12Z)-octadecadienoate [RHEA:30291]
Other members. Genes: lox2 (B7TZ47), lox3 (C4NZX3), E3UIM5, lox4 (G9B4U5), A0A2S1UFW1, A0A2S1UFW2, A0A2S1UFW3, A0A2S1UFW4, A0A2S1UFW5, A0A2S1UFW6, A0A2S1UFW8, A0A2S1UFX0, A0A3G3IRG6, HYC85_031433 (A0A7J7FQJ4), HYC85_024693 (A0A7J7G9G7), HYC85_024691 (A0A7J7GA60), HYC85_021046 (A0A7J7GGI0), HYC85_022566 (A0A7J7GKR1), HYC85_022567 (A0A7J7GL48), HYC85_019295 (A0A7J7GLE7), HYC85_017857 (A0A7J7GSV6), HYC85_017858 (A0A7J7GUZ9), HYC85_010163 (A0A7J7HHP2), HYC85_010169 (A0A7J7HI45), HYC85_004190 (A0A7J7HWT1), HYC85_003074 (A0A7J7IAD7)
